Organism: Olea europaea
Source: MapMan bin assignment (PLAZA 5.0)

Genes assigned to this bin (1):
- Oeu063313.1

MapMan bin: RNA biosynthesis > RNA polymerase II-dependent transcription > transcription termination > R-loop removal > plastidial DNA:RNA hybrid helicase (RHON1)
Identifier: 15.3.6.2.4
Parent bin: RNA biosynthesis > RNA polymerase II-dependent transcription > transcription termination > R-loop removal
